L-arginine biosynthesis in Mobiluncus curtisii ATCC 43063

Class: Amino-acid biosynthesis. Proteins placed by automatic annotation (unreviewed entries).

Sub-pathway: L-arginine from L-ornithine and carbamoyl phosphate
Step 2 of 3: argininosuccinate synthase (EC 6.3.4.5). Genes: argG (HMPREF0573_10022, D6ZHZ2)
  L-citrulline + L-aspartate + ATP = 2-(N(omega)-L-arginino)succinate + AMP + diphosphate + H(+) [RHEA:10932]
Step 3 of 3: argininosuccinate lyase (EC 4.3.2.1). Genes: argH (HMPREF0573_10021, D6ZHZ1)
  2-(N(omega)-L-arginino)succinate = fumarate + L-arginine [RHEA:24020]

Sub-pathway: N(2)-acetyl-L-ornithine from L-glutamate
Step 1 of 4: amino-acid N-acetyltransferase (EC 2.3.1.1); glutamate N-acetyltransferase (EC 2.3.1.35). Genes: argJ (HMPREF0573_10026, D6ZHZ6)
  L-glutamate + acetyl-CoA = N-acetyl-L-glutamate + CoA + H(+) [RHEA:24292]
  N(2)-acetyl-L-ornithine + L-glutamate = N-acetyl-L-glutamate + L-ornithine [RHEA:15349]
Step 2 of 4: acetylglutamate kinase (EC 2.7.2.8). Genes: argB (HMPREF0573_10025, D6ZHZ5)
  N-acetyl-L-glutamate + ATP = N-acetyl-L-glutamyl 5-phosphate + ADP [RHEA:14629]
Step 3 of 4: N-acetyl-gamma-glutamyl-phosphate reductase (EC 1.2.1.38). Genes: argC (HMPREF0573_10028, D6ZHZ8)
  N-acetyl-L-glutamate 5-semialdehyde + phosphate + NADP(+) = N-acetyl-L-glutamyl 5-phosphate + NADPH + H(+) [RHEA:21588]

Not placed at a step:
Other members. Genes: argR (HMPREF0573_11909, D6ZHX0), argR (HMPREF0573_10023, D6ZHZ3)
